Organism: Vibrio maritimus. Proteins placed by automatic annotation (unreviewed entries).

Sub-pathway: betaine from betaine aldehyde
Step 1 of 1: betaine-aldehyde dehydrogenase (EC 1.2.1.8). Genes: betB (JCM19240_5557, A0A090SWR8)
  betaine aldehyde + NAD(+) + H2O = glycine betaine + NADH + 2 H(+) [RHEA:15305]
Step 1 of 1: betaine-aldehyde dehydrogenase (EC 1.2.1.8); choline dehydrogenase (EC 1.1.99.1). Genes: betA (JCM19240_5556, A0A090SWI3)
  betaine aldehyde + NAD(+) + H2O = glycine betaine + NADH + 2 H(+) [RHEA:15305]
  choline + A = betaine aldehyde + AH2 [RHEA:17433]

Not placed at a step:
Other members. Genes: betI (JCM19240_5558, A0A090TLE4)

Pathway: betaine biosynthesis via choline pathway (amine and polyamine biosynthesis) in Vibrio maritimus.
